Organism: Streptomyces lunaelactis. Proteins placed by automatic annotation (unreviewed entries).

Other members. Genes: lspA (SLUN_10140, A0A2R4T046)

Pathway: lipoprotein biosynthesis (signal peptide cleavage) (protein modification) in Streptomyces lunaelactis.
